Organism: Eucalyptus grandis
Source: MapMan bin assignment (PLAZA 5.0)

Genes assigned to this bin (1):
- LOC104450685 (metal tolerance protein C4)

MapMan bin: Solute transport > carrier-mediated transport > CDF superfamily > CDF family > metal cation transporter
Identifier: 24.2.9.2.4
Parent bin: Solute transport > carrier-mediated transport > CDF superfamily > CDF family
